Organism: Achromobacter dolens. Proteins placed by automatic annotation (unreviewed entries).

Sub-pathway: heme O from protoheme
Step 1 of 1: heme o synthase (EC 2.5.1.141). Genes: ctaB (LMG26841_02127, A0A6S7CMN2)
  heme b + (2E,6E)-farnesyl diphosphate + H2O = Fe(II)-heme o + diphosphate [RHEA:28070]

Pathway: heme O biosynthesis (porphyrin-containing compound metabolism) in Achromobacter dolens.
